DTDP-L-rhamnose biosynthesis in Prauserella muralis

Class: Carbohydrate biosynthesis. Proteins placed by automatic annotation (unreviewed entries).

Other members. Genes: BAY60_08975 (A0A2V4BAP8)
